Lipid metabolism > lipid degradation > glycerol metabolism > NAD-dependent glycerol-3-phosphate dehydrogenase
Helianthus annuus, MapMan bin assignment (PLAZA 5.0)

Identifier: 5.7.4.3
Parent bin: Lipid metabolism > lipid degradation > glycerol metabolism

Genes assigned to this bin (2):
- HanXRQChr04g0125061
- HanXRQChr11g0341091
